FAD biosynthesis in Thomasclavelia spiroformis DSM 1552

Class: Cofactor biosynthesis. Proteins placed by automatic annotation (unreviewed entries).

Sub-pathway: FAD from FMN
Step 1 of 1: FAD synthase (EC 2.7.7.2); riboflavin kinase (EC 2.7.1.26). Genes: ribF (CLOSPI_00961, B1C178)
  FMN + ATP + H(+) = FAD + diphosphate [RHEA:17237]
  riboflavin + ATP = FMN + ADP + H(+) [RHEA:14357]
